L-proline biosynthesis in Marinobacter maroccanus

Class: Amino-acid biosynthesis. Proteins placed by automatic annotation (unreviewed entries).

Sub-pathway: L-glutamate 5-semialdehyde from L-glutamate
Step 1 of 2: glutamate 5-kinase (EC 2.7.2.11). Genes: proB (KEHDKFFH_17795, A0A2S5Z5Y1)
  L-glutamate + ATP = L-glutamyl 5-phosphate + ADP [RHEA:14877]
Step 2 of 2: glutamate-5-semialdehyde dehydrogenase (EC 1.2.1.41). Genes: proA (KEHDKFFH_16920, A0A2S5Z6H8)
  L-glutamate 5-semialdehyde + phosphate + NADP(+) = L-glutamyl 5-phosphate + NADPH + H(+) [RHEA:19541]

Sub-pathway: L-proline from L-glutamate 5-semialdehyde
Step 1 of 1: pyrroline-5-carboxylate reductase (EC 1.5.1.2). Genes: proC (KEHDKFFH_19035, A0A2S5Z5F2)
  L-proline + NADP(+) = (S)-1-pyrroline-5-carboxylate + NADPH + 2 H(+) [RHEA:14109]
  L-proline + NAD(+) = (S)-1-pyrroline-5-carboxylate + NADH + 2 H(+) [RHEA:14105]
